Protein homeostasis > protein quality control > smallHsp holdase chaperone activities > class-PX protein
Dioscorea dumetorum, MapMan bin assignment (PLAZA 5.0)

Identifier: 19.1.8.10
Parent bin: Protein homeostasis > protein quality control > smallHsp holdase chaperone activities

Genes assigned to this bin (1):
- DDU550G0485
